A KEGG organism pathway
Organism: Cupriavidus campinensis (Prokaryotes > Bacteria > Betaproteobacteria > Cupriavidus)
Derived from the reference map by orthology, which does not show that the pathway is active here.

Reaction sequence 1
(1) Chorismate <=> 4-Hydroxybenzoate. 4-Hydroxybenzoate + Pyruvate <=> Chorismate (R01302, EC 4.1.3.40). Catalysed by chorismate lyase: M5D45_14380.
(2) 4-Hydroxybenzoate + all-trans-Polyprenyl diphosphate => 4-Hydroxy-3-polyprenylbenzoate. all-trans-Polyprenyl diphosphate + 4-Hydroxybenzoate <=> 4-Hydroxy-3-polyprenylbenzoate + Diphosphate (R05000, EC 2.5.1.39). Catalysed by 4-hydroxybenzoate polyprenyltransferase: ubiA (M5D45_14055).
(3) 4-Hydroxy-3-polyprenylbenzoate => 2-Polyprenylphenol. 2-Polyprenylphenol + CO2 <=> 4-Hydroxy-3-polyprenylbenzoate (R04985, EC 4.1.1.98). Catalysed by 4-hydroxy-3-polyprenylbenzoate decarboxylase: ubiD (M5D45_12680); flavin prenyltransferase: M5D45_15060.
(4) 2-Polyprenylphenol => 2-Polyprenyl-6-hydroxyphenol. 2-Polyprenylphenol + Prephenate + Acceptor <=> 2-Polyprenyl-6-hydroxyphenol + Phenylpyruvate + CO2 + Reduced acceptor (R13439, EC 1.97.1.15). Catalysed by 2-(all-trans-polyprenyl)phenol 6-hydroxylase (prephenate) UbiU: M5D45_21070; 2-(all-trans-polyprenyl)phenol 6-hydroxylase (prephenate) UbiV: M5D45_21075.
(5) 2-Polyprenyl-6-hydroxyphenol => 2-Polyprenyl-6-methoxyphenol. 2-Polyprenyl-6-hydroxyphenol + S-Adenosyl-L-methionine <=> 2-Polyprenyl-6-methoxyphenol + S-Adenosyl-L-homocysteine (R08769, EC 2.1.1.222). Catalysed by 2-polyprenyl-6-hydroxyphenyl methylase / 3-demethylubiquinone-9 3-methyltransferase: ubiG (M5D45_03535).
(6) 2-Polyprenyl-6-methoxyphenol => 2-Methoxy-6-all-trans-polyprenyl-1,4-benzoquinol. 2-Polyprenyl-6-methoxyphenol + Prephenate + Acceptor <=> 2-Methoxy-6-all-trans-polyprenyl-1,4-benzoquinol + Phenylpyruvate + CO2 + Reduced acceptor (R13440, EC 1.97.1.15). Catalysed by 2-(all-trans-polyprenyl)phenol 6-hydroxylase (prephenate) UbiU: M5D45_21070; 2-(all-trans-polyprenyl)phenol 6-hydroxylase (prephenate) UbiV: M5D45_21075.
(7) 2-Methoxy-6-all-trans-polyprenyl-1,4-benzoquinol => 5-Methoxy-2-methyl-3-(all-trans-polyprenyl)benzene-1,4-diol. S-Adenosyl-L-methionine + 2-Methoxy-6-all-trans-polyprenyl-1,4-benzoquinol <=> S-Adenosyl-L-homocysteine + 5-Methoxy-2-methyl-3-(all-trans-polyprenyl)benzene-1,4-diol (R09737, EC 2.1.1.201). Catalysed by demethylmenaquinone methyltransferase / 2-methoxy-6-polyprenyl-1,4-benzoquinol methylase: ubiE (M5D45_01975).
(8) 5-Methoxy-2-methyl-3-(all-trans-polyprenyl)benzene-1,4-diol => 3-Demethylubiquinol. 5-Methoxy-2-methyl-3-(all-trans-polyprenyl)benzene-1,4-diol + Prephenate + Acceptor <=> 3-Demethylubiquinol + Phenylpyruvate + CO2 + Reduced acceptor (R13441, EC 1.97.1.15). Catalysed by 2-(all-trans-polyprenyl)phenol 6-hydroxylase (prephenate) UbiU: M5D45_21070; 2-(all-trans-polyprenyl)phenol 6-hydroxylase (prephenate) UbiV: M5D45_21075.
(9) 3-Demethylubiquinol => Ubiquinol. S-Adenosyl-L-methionine + 3-Demethylubiquinol <=> S-Adenosyl-L-homocysteine + Ubiquinol (R12657, EC 2.1.1.64). Catalysed by 2-polyprenyl-6-hydroxyphenyl methylase / 3-demethylubiquinone-9 3-methyltransferase: ubiG.

Reaction sequence 2 (genes listed for only part of it)
(1) Chorismate <=> 4-Hydroxybenzoate. Reaction R01302 (M5D45_14380), as in step 1 of reaction sequence 1.
(2) 4-Hydroxybenzoate + all-trans-Polyprenyl diphosphate => 4-Hydroxy-3-polyprenylbenzoate. Reaction R05000 (ubiA), as in step 2 of reaction sequence 1.
(3) 4-Hydroxy-3-polyprenylbenzoate => 2-Polyprenylphenol. Reaction R04985 (ubiD, M5D45_15060), as in step 3 of reaction sequence 1.
(4) 2-Polyprenylphenol => 2-Polyprenyl-6-hydroxyphenol. Reaction R08768. No gene is listed for this step.
(5) 2-Polyprenyl-6-hydroxyphenol => 2-Polyprenyl-6-methoxyphenol. Reaction R08769 (ubiG), as in step 5 of reaction sequence 1.
(6) 2-Polyprenyl-6-methoxyphenol => 2-Methoxy-6-all-trans-polyprenyl-1,4-benzoquinol. 2-Polyprenyl-6-methoxyphenol + Oxygen <=> 2-Methoxy-6-all-trans-polyprenyl-1,4-benzoquinol + H2O (R12658, EC 1.14.13.-). Catalysed by 2-octaprenyl-6-methoxyphenol hydroxylase: M5D45_02325.
(7) 2-Methoxy-6-all-trans-polyprenyl-1,4-benzoquinol => 5-Methoxy-2-methyl-3-(all-trans-polyprenyl)benzene-1,4-diol. Reaction R09737 (ubiE), as in step 7 of reaction sequence 1.
(8) 5-Methoxy-2-methyl-3-(all-trans-polyprenyl)benzene-1,4-diol => 3-Demethylubiquinol. 5-Methoxy-2-methyl-3-(all-trans-polyprenyl)benzene-1,4-diol + Reduced acceptor + Oxygen <=> 3-Demethylubiquinol + Acceptor + H2O (R12067, EC 1.14.99.60). Catalysed by 3-demethoxyubiquinol 3-hydroxylase: coq7 (M5D45_14760).
(9) 3-Demethylubiquinol => Ubiquinol. Reaction R12657 (ubiG), as in step 9 of reaction sequence 1.

Further reactions
- Demethylmenaquinol => Menaquinol. Demethylmenaquinol + S-Adenosyl-L-methionine <=> Menaquinol + S-Adenosyl-L-homocysteine (R09736, EC 2.1.1.163). Catalysed by demethylmenaquinone methyltransferase / 2-methoxy-6-polyprenyl-1,4-benzoquinol methylase: ubiE.
- Phylloquinone => Phylloquinol. Phylloquinone + NADH + H+ <=> Phylloquinol + NAD+ (R03816, EC 1.6.5.2). Catalysed by NAD(P)H dehydrogenase (quinone): M5D45_17575; NAD(P)H dehydrogenase (quinone): wrbA (M5D45_05740), wrbA (M5D45_20105), M5D45_28770.
- Links 2-Polyprenyl-3-methyl-6-methoxy-1,4-benzoquinone and 2-Polyprenyl-3-methyl-5-hydroxy-6-methoxy-1,4-benzoquinone. 2-Polyprenyl-3-methyl-6-methoxy-1,4-benzoquinone + Reduced acceptor + Oxygen <=> 2-Polyprenyl-3-methyl-5-hydroxy-6-methoxy-1,4-benzoquinone + Acceptor + H2O (R08775, EC 1.14.13.-). Catalysed by 3-demethoxyubiquinol 3-hydroxylase: coq7.
- Menaquinone => Menaquinol. Menaquinone + H+ + NADH <=> Menaquinol + NAD+ (R02964, EC 1.6.5.2). Catalysed by NAD(P)H dehydrogenase (quinone): M5D45_17575; NAD(P)H dehydrogenase (quinone): wrbA, M5D45_28770.
- 3-(4-Hydroxyphenyl)pyruvate => Homogentisate. 3-(4-Hydroxyphenyl)pyruvate + Oxygen <=> Homogentisate + CO2 (R02521, EC 1.13.11.27). Catalysed by 4-hydroxyphenylpyruvate dioxygenase: hppD (M5D45_26040).
- 4-Hydroxybenzoyl-CoA => 4-Hydroxybenzoate. 4-Hydroxybenzoyl-CoA + H2O <=> 4-Hydroxybenzoate + CoA (R01301, EC 3.1.2.23). Catalysed by 4-hydroxybenzoyl-CoA thioesterase: M5D45_10765.
- 2-Polyprenyl-6-methoxyphenol + Oxygen <=> 2-Polyprenyl-6-methoxy-1,4-benzoquinone + H2O (R08773, EC 1.14.13.-). Catalysed by 2-octaprenyl-6-methoxyphenol hydroxylase: M5D45_02325.
- 2-Polyprenyl-6-methoxy-1,4-benzoquinone + S-Adenosyl-L-methionine <=> 2-Polyprenyl-3-methyl-6-methoxy-1,4-benzoquinone + S-Adenosyl-L-homocysteine (R08774). Catalysed by demethylmenaquinone methyltransferase / 2-methoxy-6-polyprenyl-1,4-benzoquinol methylase: ubiE.

Other genes on the map
- M5D45_21080: SCP2 sterol-binding domain-containing protein [K24843]

Compounds on the reference map, across all species
L-Tyrosine; 4-Hydroxybenzoate; p-Coumaroyl-CoA; Chorismate; Geranyl diphosphate; Geranylgeranyl diphosphate; Ubiquinol; trans-Cinnamate; Homogentisate; 4-Coumarate; Menaquinone; Isochorismate; 3-(4-Hydroxyphenyl)pyruvate; Phylloquinone; alpha-Tocopherol; gamma-Tocopherol; 2-Succinylbenzoate; 4-Hydroxybenzoyl-CoA; 2-Succinylbenzoyl-CoA; Phylloquinol; 1,4-Dihydroxy-2-naphthoate; (R)-3-(4-Hydroxyphenyl)lactate; 4-(beta-D-Glucosyloxy)benzoate; all-trans-Nonaprenyl diphosphate; Phytyl diphosphate; 2-Polyprenylphenol; (1R,6R)-6-Hydroxy-2-succinylcyclohexa-2,4-diene-1-carboxylate; Menaquinol; all-trans-Polyprenyl diphosphate; 4-Hydroxy-3-polyprenylbenzoate; Vitamin K1 epoxide; Spirodilactone; Geranylhydroquinone; 2-Phytyl-1,4-naphthoquinone; delta-Tocopherol; beta-Tocopherol; alpha-Tocotrienol; beta-Tocotrienol; gamma-Tocotrienol; delta-Tocotrienol; 1,4-Dihydroxy-2-naphthoyl-CoA; 2-Methyl-6-phytylquinol; 2,3-Dimethyl-5-phytylquinol; 2-Succinyl-5-enolpyruvyl-6-hydroxy-3-cyclohexene-1-carboxylate; Plastoquinol-9; Futalosine; Dehypoxanthine futalosine; Cyclic dehypoxanthine futalosine; 1,4-Dihydroxy-6-naphthoate; Shikonin; 2-Polyprenyl-6-hydroxyphenol; 2-Polyprenyl-6-methoxyphenol; 3,4-Dihydroxy-5-polyprenylbenzoate; 3-Methoxy-4-hydroxy-5-polyprenylbenzoate; 2-Methyl-6-solanyl-1,4-benzoquinol; Geranyl-hydroxybenzoate; 3''-Hydroxy-geranylhydroquinone; Deoxyshikonin; Dihydroechinofuran; Dihydroshikonofuran; Demethylmenaquinol; 2-Methoxy-6-all-trans-polyprenyl-1,4-benzoquinol; 5-Methoxy-2-methyl-3-(all-trans-polyprenyl)benzene-1,4-diol; 2,3-Epoxymenaquinone; 6-Geranylgeranyl-2-methylbenzene-1,4-diol; 6-Geranylgeranyl-2,3-dimethylbenzene-1,4-diol; 3-[(1-Carboxyvinyl)oxy]benzoate; 6-Amino-6-deoxyfutalosine; Demethylphylloquinol; 3-Demethylubiquinol; 2-Carboxy-1,4-naphthoquinone

Name of this pathway: Ubiquinone and other terpenoid-quinone biosynthesis - Cupriavidus campinensis
KEGG pathway ccam00130
Class: Metabolism > Metabolism of cofactors and vitamins

Ubiquinone (UQ), also called coenzyme Q, and plastoquinone (PQ) are electron carriers in oxidative phosphorylation and photosynthesis, respectively. The quinoid nucleus of ubiquinone is derived from the shikimate pathway; 4-hydroxybenzoate is directly formed from chorismate in bacteria, while it can be formed from either chorismate or tyrosine in yeast. The following biosynthesis of terpenoid moiety involves reactions of prenylation, decarboxylation, and three hydroxylations alternating with three methylations. The order of these reactions are somewhat different between bacteria and yeast. Phylloquinone (vitamin K1), menaquinone (vitamin K2), and tocopherol (vitamin E) are fat-soluble vitamins. Phylloquinone is a compound present in all photosynthetic plants serving as a cofactor for photosystem I-mediated electron transport. Menaquinone is an obligatory component of the electron-transfer pathway in bacteria.

Modules complete in this genome
- Ubiquinone biosynthesis, O2-independent, prokaryotes, chorismate (+ polyprenyl-PP) => ubiquinol (M00989)

Related pathways
- Oxidative phosphorylation; Phenylalanine, tyrosine and tryptophan biosynthesis; Terpenoid backbone biosynthesis
